jasmonoyl-L-isoleucine inactivation

Organism: Boechera stricta
Source: BstrictaCyc enzyme list, placed on PMN pathways by enzyme name (computationally predicted pathway/genome database)

Reactions in order:
1. (+)-7-epi-jasmonoyl-L-isoleucine + NADPH + dioxygen + H+ => (+)-7-epi-12-hydroxyjasmonoyl-L-isoleucine + NADP+ + H2O (EC 1.14.13; RXN-12421)
   enzyme: jasmonoyl-L-amino acid 12-hydroxylase, encoded by Bostr.18473s0097, Bostr.0568s0466, Bostr.1460s0023, Bostr.20505s0092, Bostr.10273s0318
2. (+)-7-epi-12-hydroxyjasmonoyl-L-isoleucine + a reduced [NADPH-hemoprotein reductase] + dioxygen => (+)-7-epi-12-oxojasmonoyl-L-isoleucine + an oxidized [NADPH-hemoprotein reductase] + 2 H2O (RXN-18479)
   no enzyme is linked to this step in the database
3. (+)-7-epi-12-oxojasmonoyl-L-isoleucine + a reduced [NADPH-hemoprotein reductase] + dioxygen => (+)-7-epi-12-hydroxy-12-oxojasmonoyl-L-isoleucine + H2O + an oxidized [NADPH-hemoprotein reductase] + H+ (RXN-18480)
   no enzyme is linked to this step in the database
4. (+)-7-epi-12-hydroxyjasmonoyl-L-isoleucine + H2O => cis-tuberonic acid + L-isoleucine (EC 3.5.1.127; RXN-18481)
   enzyme: jasmonoyl-L-isoleucine hydrolase, encoded by Bostr.12302s0081, Bostr.26675s0023, Bostr.26833s0865
   follows step 1
5. UDP-α-D-glucose + cis-tuberonic acid => cis-tuberonic acid glucoside + UDP + H+ (EC 2.4.1.-; RXN-18482)
   no enzyme is linked to this step in the database
6. tuberonic acid + 3'-phosphoadenylyl-sulfate => adenosine 3',5'-bisphosphate + a 12-hydroxyjasmonate sulfate + H+ (EC 2.8.2; RXN-10451)
   enzyme: 12-hydroxyjasmonate sulfotransferase, encoded by Bostr.13129s0268
   follows step 4

Genes (9): Bostr.18473s0097, Bostr.0568s0466, Bostr.1460s0023, Bostr.20505s0092, Bostr.10273s0318, Bostr.12302s0081, Bostr.26675s0023, Bostr.26833s0865, Bostr.13129s0268

Identifier: PWY-7859
Pathway class: Metabolite Inactivation
Linked pathways: (+)-7-epi-jasmonoyl-L-isoleucine -> jasmonoyl-amino acid conjugates biosynthesis I
Expected taxonomic range: Viridiplantae
Expected taxonomic range: Viridiplantae
References: PMID 27459369, 17995915, 21576464, 25210037, 24467969, 12637544

Summary (from the reference record of this pathway):
Jasmonates, including the conjugate jasmonoyl-L-isoleucine (JA-ILe), are an important class of compounds, related to jasmonic acid, found in many, if not all, plant species. These compounds may participate in a number of biological processes including resistance to herbivores and some pathogens, senescence, reproductive development, and protection against ozone [PMID 16807821, 17513307, 19025383]. The hormonal action of jasmonate is controlled by the precise balance between its biosynthesis and inactivation. One of the main inactivation pathways is the oxidation of jasmonoyl-L-isoleucine at the C-12 position. Three successive oxidation steps, catalyzed by cytochromes P450 CYP94B3 and CYP94C1, can convert the compound to (+)-7-epi-12-hydroxyjasmonoyl-L-isoleucine (12-OHJA), (+)-7-epi-12-oxojasmonoyl-L-isoleucine and (+)-7-epi-12-hydroxy-12-oxojasmonoyl-L-isoleucine [PMID 22215670, 26164240]. The biological role of 12-OHJA is ambiguous. It has been shown to induce tuber formation in potatoes. It appears not to effect root growth and germination in tomato [PMID 17995915], although it does prompt distinct sets of transcriptional changes in that plant [PMID 17995915]. 12OH-JA-Ile is less effective than JA-Ile in promoting COI1-JAZ interaction, although it still maintains some activity as a receptor ligand [PMID 21576464]. 12COOH-JA-Ile, on the other hand, is completely inactive in promoting COI1-JAZ interaction [PMID 25210037]. A branching point exists at the level of (+)-7-epi-12-hydroxyjasmonoyl-L-isoleucine due to the action of hydrolases encoded by the ILL4 and ILL6 genes, which liberate the isoleucyl group, generating cis-tuberonic acid, which so far appears to be inactive. cis-tuberonic acid is known to be sulfated into a 12-hydroxyjasmonate sulfate (12-OHJA) [PMID 17995915] and glucosylated into cis-tuberonic acid glucoside [PMID 24467969]. No biological activity has been attributed to the sulfated 12-OHJA derivative. Unlike methyl JA, a 12-hydroxyjasmonate sulfate does not inhibit germination or root elongation in tomato seedlings [PMID 17995915]. Its fate is also not clear, but it is not likely to be a hydrolyzable storage form of hydroxyjasmonate because the Arabidopsis genome is not predicted to encode sulfatases [PMID 12637544].
